A KEGG organism pathway
Organism: Marivirga salinarum (Prokaryotes > Bacteria > Bacteroidota > Marivirga)
Projected from a reference pathway through KEGG orthologs, so not all of it need apply to this organism.
Only part of this genome's gene assignments is listed here.

[Reactions]
- D-Glucuronate <=> L-Gulonate. L-Gulonate + NADP+ <=> D-Glucuronate + NADPH + H+ (R01481, EC 1.1.1.2). Catalysed by alcohol dehydrogenase (NADP+): QYS49_16900.
- D-Ribulose 5-phosphate <=> D-Xylulose 5-phosphate (R01529, EC 5.1.3.1). Catalysed by ribulose-phosphate 3-epimerase: rpe (QYS49_20455).

Name of this pathway: Pentose and glucuronate interconversions - Marivirga salinarum
KEGG pathway msaa00040
Class: Metabolism > Carbohydrate metabolism
